One subsystem of EMBL GEMs Thiomicrorhabdus arctica DSM 13458, a genome-scale metabolic model of Thiomicrorhabdus arctica DSM 13458: 20 reactions and 20 genes.
The model file names no subsystems; reactions are grouped by the subsystem or pathway that their identifiers have in BiGG, VMH, KEGG or MetaCyc, so a group may be only a fragment of its pathway.

1. 3-deoxy-D-arabino-heptulosonate 7-phosphate synthetase, EC 2.5.1.54
   D-Erythrose 4-phosphate + H2O + Phosphoenolpyruvate -> 2-Dehydro-3-deoxy-D-arabino-heptonate 7-phosphate + Phosphate  (cytosol)
   Genes: WP_096777652.1

2. 3-dehydroquinate synthase, EC 4.2.3.4
   2-Dehydro-3-deoxy-D-arabino-heptonate 7-phosphate -> 3-Dehydroquinate + Phosphate  (cytosol)
   Genes: WP_019557501.1

3. 3-dehydroquinate dehydratase, irreversible, EC 4.2.1.10
   3-Dehydroquinate -> 3-Dehydroshikimate + H2O  (cytosol)
   Genes: WP_019557693.1

4. Shikimate dehydrogenase, EC 1.1.1.282
   3-Dehydroshikimate + H+ + Nicotinamide adenine dinucleotide phosphate - reduced <-> Nicotinamide adenine dinucleotide phosphate + Shikimate  (cytosol)
   Genes: WP_019557312.1

5. Shikimate kinase, EC 2.7.1.71
   ATP + Shikimate -> ADP + H+ + Shikimate 5-phosphate  (cytosol)
   Genes: WP_019557502.1

6. 3-phosphoshikimate 1-carboxyvinyltransferase, EC 2.5.1.19
   Phosphoenolpyruvate + Shikimate 5-phosphate <-> 5-O-(1-Carboxyvinyl)-3-phosphoshikimate + Phosphate  (cytosol)
   Genes: WP_019556283.1

7. Chorismate synthase, EC 4.2.3.5
   5-O-(1-Carboxyvinyl)-3-phosphoshikimate -> Chorismate + Phosphate  (cytosol)
   Genes: WP_019555879.1

8. Anthranilate synthase, EC 4.1.3.27
   Chorismate + L-Glutamine -> Anthranilate + L-Glutamate + H+ + Pyruvate  (cytosol)
   Genes: WP_019557133.1 and WP_019557134.1

9. Anthranilate phosphoribosyltransferase, EC 2.4.2.18
   Anthranilate + 5-Phospho-alpha-D-ribose 1-diphosphate -> Diphosphate + N-(5-Phospho-D-ribosyl)anthranilate  (cytosol)
   Genes: WP_019557132.1 or WP_019557414.1

10. Phosphoribosylanthranilate isomerase (irreversible), EC 5.3.1.24
   N-(5-Phospho-D-ribosyl)anthranilate -> 1-(2-Carboxyphenylamino)-1-deoxy-D-ribulose 5-phosphate  (cytosol)
   Genes: WP_019555907.1

11. Indole-3-glycerol-phosphate synthase, EC 4.1.1.48
   1-(2-Carboxyphenylamino)-1-deoxy-D-ribulose 5-phosphate + H+ -> C'-(3-Indolyl)-glycerol 3-phosphate + CO2 + H2O  (cytosol)
   Genes: WP_019557130.1

12. Tryptophan synthase (indoleglycerol phosphate), EC 4.2.1.20
   C'-(3-Indolyl)-glycerol 3-phosphate + L-Serine -> Glyceraldehyde 3-phosphate + H2O + L-Tryptophan  (cytosol)
   Genes: WP_019555908.1 and WP_019555909.1

13. Tryptophan synthase (indoleglycerol phosphate), EC 4.2.1.20
   C'-(3-Indolyl)-glycerol 3-phosphate -> Glyceraldehyde 3-phosphate + Indole  (cytosol)
   Genes: WP_019555909.1

14. Tryptophan synthase (indole), EC 4.2.1.20
   Indole + L-Serine -> H2O + L-Tryptophan  (cytosol)
   Genes: WP_019555908.1

15. Phenylalanine transaminase, EC 2.6.1.9
   2-Oxoglutarate + L-Phenylalanine <-> L-Glutamate + Phenylpyruvate  (cytosol)
   Genes: WP_019556285.1 or WP_019557720.1 or WP_026329666.1

16. Tyrosine transaminase, EC 2.6.1.1, 2.6.1.5, 2.6.1.57
   2-Oxoglutarate + L-Tyrosine <-> 3-(4-Hydroxyphenyl)pyruvate + L-Glutamate  (cytosol)
   Genes: WP_019556285.1 or WP_026329666.1

17. Chorismate mutase, EC 5.4.99.5
   Chorismate -> Prephenate  (cytosol)
   Genes: WP_019556286.1

18. Prephenate dehydrogenase, EC 1.3.1.12
   Nicotinamide adenine dinucleotide + Prephenate -> 3-(4-Hydroxyphenyl)pyruvate + CO2 + Nicotinamide adenine dinucleotide - reduced  (cytosol)
   Genes: WP_019556283.1 or WP_051080307.1

19. Prephenate dehydratase, EC 4.2.1.91
   H+ + Prephenate -> CO2 + H2O + Phenylpyruvate  (cytosol)
   Genes: WP_019556286.1

20. Indole 3 pyruvate decarboxylase, EC 4.1.1.74
   H+ + Indolepyruvate <-> CO2 + Indole 3 acetaldehyde  (cytosol)

Genes: WP_019557132.1, WP_019557414.1, WP_019557133.1, WP_019557134.1, WP_019556286.1, WP_019555879.1, WP_096777652.1, WP_019557501.1, WP_019557693.1, WP_019557130.1, WP_019556285.1, WP_019557720.1, WP_026329666.1, WP_019556283.1, WP_051080307.1, WP_019555907.1, WP_019557312.1, WP_019557502.1, WP_019555908.1, WP_019555909.1

Subsystem: Tyrosine, Tryptophan, and Phenylalanine Metabolism